EMBL GEMs Ruegeria mobilis F1926, a genome-scale metabolic model of Ruegeria mobilis F1926: subsystems with one or two reactions
The model file names no subsystems; reactions are grouped by the subsystem or pathway that their identifiers have in BiGG, VMH, KEGG or MetaCyc, so a group may be only a fragment of its pathway.

Benzoate degradation
1. 3-oxoadipyl-CoA thiolase, EC 2.3.1.174
   CoA + 3-Oxoadipyl-CoA => Acetyl-CoA + Succinyl-CoA  (cytosol)
   Genes: pcaF or K529_RS20615

Urea cycle and metabolism of amino groups
1. 4-Aminobutyraldehyde:NAD+ oxidoreductase, EC 1.2.1.3
   4-Aminobutanal + H2O + NADP+ => 4-Aminobutanoate + 2 H+ + NADPH  (cytosol)
   Genes: adh

Carbohydrate Metabolism
1. Acetolactate decarboxylase, EC 4.1.1.5
   (S)-2-Acetolactate + H+ => CO2 + R Acetoin  (cytosol)

Propanoate metabolism
1. Acetyl-CoA synthase (propionate), EC 6.2.1.17
   ATP + CoA + Propionate (n-C3:0) => AMP + Propanoyl-CoA + Diphosphate  (cytosol)
   Genes: prpE or K529_RS09660
2. (S)-Methylmalonate semialdehyde:NAD+ oxidoreductase (CoA-propanoylating), EC 1.2.1.27
   CoA + NAD+ + (S)-Methylmalonate semialdehyde => CO2 + NADH + Propanoyl-CoA  (cytosol)

Coenzymes and prosthetic groups
1. 4 amino 5 hydroxymethyl 2 methylpyrimidine synthetase
   5-amino-1-(5-phospho-D-ribosyl)imidazole + H2O => 4-Amino-5-hydroxymethyl-2-methylpyrimidine + Glycolaldehyde + 0.5 O2 + Phosphate  (cytosol)
   Genes: thiC

Purine metabolism (De novo)
1. Phosphoribosylaminoimidazole carboxylase  ATP dependent
   5-amino-1-(5-phospho-D-ribosyl)imidazole + ATP + CO2 + H2O => 5-amino-1-(5-phospho-D-ribosyl)imidazole-4-carboxylate + ADP + 2 H+ + Phosphate  (cytosol)
   Genes: purE and K529_RS10360

Stickland Reaction
1. D-alanine transaminase, EC 2.6.1.21
   2-Oxoglutarate + D-Alanine <=> D-Glutamate + Pyruvate  (cytosol)
   Genes: K529_RS18955

1 2 Propanediol Catabolism
1. Alcohol dehydrogenase Propanal, EC 1.1.1.202
   H+ + NADH + Propanal <=> NAD+ + 1-Propanol  (cytosol)
2. Methylmalonate-semialdehyde dehydrogenase (propanol), EC 1.2.1.87
   CoA + NAD+ + Propanal <=> H+ + NADH + Propanoyl-CoA  (cytosol)
   Genes: K529_RS07855

Redox Metabolism
1. Peroxidase (multiple substrates), EC 1.11.1.7
   Hydrogen peroxide + Methanol => Formaldehyde + 2 H2O  (cytosol)
   Genes: katG
2. Aldehyde dehydrogenase  formaldehyde  NAD, EC 1.2.1.46
   Formaldehyde + H2O + NAD+ => Formate + 2 H+ + NADH  (cytosol)
   Genes: K529_RS19970 or K529_RS16995

Purine metabolism
1. Allantoin transport in via proton symport
   Allantoin [extracellular space] + H+ [extracellular space] <=> Allantoin [cytosol] + H+ [cytosol]
   Genes: K529_RS00250
2. Gnnuc, EC 3.2.2.8
   Guanosine + H2O => Guanine + D-Ribose  (cytosol)
   Genes: K529_RS08720

Urea cycle/amino group metabolism
1. Arginase, EC 3.5.3.1
   L-Arginine + H2O => Ornithine + Urea  (cytosol)
   Genes: rocF

Glycine, serine and threonine metabolism
1. Betaine-aldehyde dehydrogenase, EC 1.2.1.8
   Betaine aldehyde + H2O + NAD+ => Glycine betaine + 2 H+ + NADH  (cytosol)
   Genes: K529_RS09330 or betB or K529_RS10985
2. Glycine-cleavage complex, EC 1.4.4.2
   Glycine + H+ + Lipoylprotein => CO2 + S Aminomethyldihydrolipoylprotein  (cytosol)

Alternate Carbon and Nitrogen source, Amines and Polyamines Metabolism
1. Betaine-aldehyde dehydrogenase, EC 1.2.1.8
   Betaine aldehyde + H2O + NADP+ => Glycine betaine + 2 H+ + NADPH  (cytosol)
   Genes: K529_RS09330 or betB
2. CHOLINE-SULFATASE-RXN, EC 3.1.6.6
   H2O + Choline sulfate => Choline + H+ + Sulfate  (cytosol)
   Genes: betC

Other Amino Acid Metabolism
1. Choline dehydrogenase, EC 1.1.1.1
   Choline + NAD+ => Betaine aldehyde + H+ + NADH  (cytosol)
   Genes: betA
2. D amino acid oxidase, EC 1.4.3.3
   D-Alanine + H2O + O2 => Hydrogen peroxide + Ammonium + Pyruvate  (cytosol)
   Genes: K529_RS18400

Phenylacetyl-CoA pathway
1. 1,2-Dihydroxy-1,2-dihydrophenylacetyl-CoA Hydratase/Isomerase/Ketothiolase complex
   CoA + 2 H2O + 1,2-Dihydroxy-1,2-dihydrophenylacetyl-CoA => (3S)-3-Hydroxyadipyl-CoA + Acetyl-CoA + H+ + H2  (cytosol)
   Genes: paaG and paaZ and pcaF

Fatty Acid Metabolism
1. FAS200
   3 H+ + Malonyl-CoA + 2 NADPH + Octadecanoate (n-C18:0) => CO2 + CoA + H2O + 2 NADP+ + Arachidic acid  (cytosol)
2. PLIPA1E160, EC 3.1.1.32
   H2O + Phosphatidylethanolamine (dihexadecanoyl, n-C16:0) => 2-Acyl-sn-glycero-3-phosphoethanolamine (n-C16:0) + H+ + Hexadecanoate (n-C16:0)  (cytosol)

Fatty acid synthesis
1. Fatty acid biosynthesis (n-C20:0)
   3 H+ + Malonyl-[acyl-carrier protein] + 2 NADPH + Octadecanoyl-ACP (n-C18:0ACP) => Acyl carrier protein + CO2 + H2O + 2 NADP+ + Eicosanoyl-ACP (n-C20:0)  (cytosol)

Methane metabolism
1. Formate dehydrogenase, EC 1.2.1.2
   Formate + NAD+ => CO2 + NADH  (cytosol)
   Genes: (fdhF and WP_005629618.1) or (WP_005629618.1 and K529_RS03030) or (K529_RS19075 and fdhD)

Wood Ljungadhl Pathway
1. Formate Dehydrogenase(Ferredoxin dependent)
   CO2 + H+ + Ferredoxin (reduced form 4:2) => Formate + Ferredoxin (oxidized form 4:2)  (cytosol)
   Genes: fdhF or K529_RS21530

Membrane bioenergetics
1. FMN reductase  NADPH dependent
   FMN + H+ + NADPH => NADP+ + Flavin mononucleotide reduced  (cytosol)

Photosynthesis
1. Ferredoxin---NADP+ reductase, EC 1.18.1.2
   H+ + NADP+ + 2 Reduced ferredoxin <=> NADPH + 2 Oxidized ferredoxin  (cytosol)

One carbon pool by folate
1. Glycine cleavage complex, EC 2.1.2.10
   5,6,7,8-Tetrahydrofolate + S Aminomethyldihydrolipoylprotein => 5,10-Methylenetetrahydrofolate + Ammonium + Dihydrolipolprotein  (cytosol)
   Genes: K529_RS06360 or (gcvH and K529_RS07070)

Putative Transporters
1. D-glucarate transport via proton symport, reversible
   D-Glucarate [extracellular space] + H+ [extracellular space] <=> D-Glucarate [cytosol] + H+ [cytosol]

Glyoxylate and dicarboxylate metabolism
1. Glycine oxidase, EC 1.4.3.19, 1.4.3.3
   Glycine + H2O + O2 => Glyoxylate + Hydrogen peroxide + Ammonium  (cytosol)
   Genes: K529_RS18400
2. Glyoxylate oxidase
   Glyoxylate + H2O + NAD+ => 2 H+ + NADH + Oxalate  (cytosol)
   Genes: adh or K529_RS19970

Glyoxylate Metabolism
1. Glycolate dehydrogenase (NAD), EC 1.1.1.79
   Glyoxylate + H+ + NADH => Glycolate + NAD+  (cytosol)
   Genes: K529_RS10255 or K529_RS02105
2. Glycolate dehydrogenase (NADP), EC 1.1.1.79
   Glyoxylate + H+ + NADPH => Glycolate + NADP+  (cytosol)
   Genes: K529_RS10255 or K529_RS02105

Terpenoid backbone biosynthesis
1. Hydroxymethylglutaryl-CoA lyase, EC 4.1.3.4
   Hydroxymethylglutaryl CoA => Acetoacetate + Acetyl-CoA  (cytosol)
   Genes: K529_RS18510 or K529_RS09640

Energy Metabolism
1. Ferredoxin NADPH linked hydrogenase
   2 H2 + NADP+ + Ferredoxin (oxidized form 4:2) <=> 3 H+ + NADPH + Ferredoxin (reduced form 4:2)  (cytosol)
2. NADH dehydrogenase
   3 H+ [cytosol] + NADH [cytosol] + Ubiquinone [cytosol] => NAD+ [cytosol] + 2 H+ [extracellular space] + Ubiquinol [cytosol]
   Genes: K529_RS19795

Pyrimidine metabolism
1. ITP:cytidine 5'-phosphotransferase, EC 2.7.1.48
   Cytidine + ITP => CMP + H+ + IDP  (cytosol)
   Genes: K529_RS15690
2. Uridine kinase (ITP:Uridine), EC 2.7.1.48
   ITP + Uridine => H+ + IDP + UMP  (cytosol)
   Genes: K529_RS15690

Channel-type facilitator
1. Potassium transport out via proton antiport
   Potassium [cytosol] + H+ [extracellular space] => H+ [cytosol] + Potassium [extracellular space]
   Genes: K529_RS05890 or K529_RS05885 or K529_RS05880 or K529_RS05870 or K529_RS05865

Starch and sucrose metabolism
1. Alpha glucosidase, EC 3.2.1.20
   H2O + Maltose => 2 D-Glucose  (cytosol)
   Genes: bglA

Inositol phosphate metabolism
1. Myo Inositol 1 phosphate synthase, EC 5.5.1.4
   D-Glucose 6-phosphate => 1D-myo-Inositol 1-phosphate  (cytosol)
   Genes: K529_RS17075 or K529_RS04435

Inositol Metabolism
1. Methylmalonate-semialdehyde dehydrogenase (malonic semialdehyde), EC 1.2.1.27
   CoA + Malonate semialdehyde + NAD+ => Acetyl-CoA + CO2 + NADH  (cytosol)
   Genes: K529_RS07855

Other
1. Ammomnium proton dissociation
   H+ + Ammonia <=> Ammonium  (cytosol)
   Genes: none (spontaneous)

Biomass and maintenance functions
1. Nucleoside-triphosphatase (ATP), EC 3.6.4.9
   ATP + H2O => ADP + H+ + Phosphate  (cytosol)
   Genes: dnaK or ftsH
2. ATP maintenance requirement, EC 3.6.1.15, 3.6.1.3, 3.6.1.5
   ATP + H2O => ADP + H+ + Phosphate  (cytosol)
   Genes: none (spontaneous)

Aromatic Acid Breakdown
1. Phenylacetic acid transport via outer membrane porin
   Phenylacetic acid [extracellular space] <=> Phenylacetic acid [periplasm]
   Genes: K529_RS12695

Gluconeogenesis
1. Pyruvate dehydrogenase (lipoamide), EC 1.2.4.1
   H+ + Pyruvate + Lipoamide => CO2 + S-Acetyldihydrolipoamide  (cytosol)
   Genes: lpdA or K529_RS13400
2. Pyruvate dehydrogenase (dihydrolipoamide) reversible, EC 2.3.1.12
   CoA + S-Acetyldihydrolipoamide <=> Acetyl-CoA + Dihydrolipoamide  (cytosol)
   Genes: K529_RS22095 or K529_RS22085

Phenylalanine metabolism
1. Phenylacetyl-CoA oxygenase/reductase
   H2 + O2 + Phenylacetyl-CoA => 1,2-Dihydroxy-1,2-dihydrophenylacetyl-CoA  (cytosol)
   Genes: (K529_RS20170 and paaB and paaA and paaC and paaD) or (paaB and paaA and paaE and paaC and paaD)

Respiration
1. Polyphosphate kinase
   ATP + Diphosphate => ADP + Inorganic triphosphate  (cytosol)
   Genes: ppk2
2. Polyphosphate kinase
   ATP + Phosphate => ADP + Diphosphate  (cytosol)
   Genes: ppk2

Vitamin B6 metabolism
1. Pyridoxine oxidase, EC 1.4.3.5
   O2 + Pyridoxine => Hydrogen peroxide + Pyridoxal  (cytosol)
   Genes: pdxH

Pyridoxine Metabolism
1. Pyridoxal oxidase, EC 1.4.3.5
   2 Hydrogen peroxide + Pyridoxamine => 2 H2O + Ammonium + 0.5 O2 + Pyridoxal  (cytosol)
   Genes: pdxH

Secondary transporters
1. D sorbitol transport in via proton symport
   H+ [extracellular space] + D-Sorbitol [extracellular space] => H+ [cytosol] + D-Sorbitol [cytosol]

Alanine, aspartate and glutamate metabolism
1. Serine-pyruvate aminotransferase, EC 2.6.1.51
   Pyruvate + L-Serine <=> L-Alanine + Hydroxypyruvate  (cytosol)
   Genes: K529_RS02375 or bhcA

Oxidoreduction of electron transfer metabolites
1. Succinyl-coA reductase (NADPH), EC 1.2.1.76
   H+ + NADPH + Succinyl-CoA <=> CoA + NADP+ + Succinic semialdehyde  (cytosol)
   Genes: K529_RS11940

SUCC transport
1. Succinate transport via ABC system
   ATP [cytosol] + H2O [cytosol] + Succinate [extracellular space] => ADP [cytosol] + H+ [cytosol] + Phosphate [cytosol] + Succinate [cytosol]
   Genes: K529_RS19980

FUM transport
1. Succinate:fumarate antiporter
   Succinate [cytosol] + Fumarate [extracellular space] <=> Fumarate [cytosol] + Succinate [extracellular space]

Cofactor and Prosthetic Group Metabolism
1. Hydrogen peroxide reductase (thioredoxin), EC 1.11.1.16
   Hydrogen peroxide + Reduced thioredoxin => 2 H2O + Oxidized thioredoxin  (cytosol)
   Genes: (trxA and K529_RS07940) or (K529_RS00325 and K529_RS07940)

Tryptophan metabolism
1. Tryptophan transaminase, EC 2.6.1.27
   2-Oxoglutarate + L-Tryptophan <=> L-Glutamate + Indolepyruvate  (cytosol)
   Genes: K529_RS15925 or pdxR or K529_RS12445 or K529_RS07655 or K529_RS12680

UREA CYCLE
1. Urease, EC 3.5.1.5
   2 H+ + H2O + Urea => CO2 + 2 Ammonium  (cytosol)
   Genes: ureC and K529_RS01705 and K529_RS01695

Transport, ABC system
1. Urea transport via ABC system (periplasm)
   ATP [cytosol] + H2O [cytosol] + Urea [periplasm] => ADP [cytosol] + H+ [cytosol] + Phosphate [cytosol] + Urea [cytosol]
   Genes: K529_RS06965 and urtA and urtD and urtC and urtE